A KEGG organism pathway
Organism: Desulfitobacterium hafniense DCB-2 (Prokaryotes > Bacteria > Clostridia > Desulfitobacterium)
The steps and any description are KEGG's general ones. This genome's genes are matched to them by orthology.

Reactions
- D-Glucose 1-phosphate => dTDP-glucose. dTTP + D-Glucose 1-phosphate <=> Diphosphate + dTDP-glucose (R02328, EC 2.7.7.24). Catalysed by glucose-1-phosphate thymidylyltransferase: Dhaf_4472.
- dTDP-glucose => dTDP-4-oxo-6-deoxy-D-glucose. dTDP-glucose <=> dTDP-4-oxo-6-deoxy-D-glucose + H2O (R06513, EC 4.2.1.46). Catalysed by dTDP-glucose 4,6-dehydratase: Dhaf_0893, Dhaf_4468.

Name of this pathway: Acarbose and validamycin biosynthesis - Desulfitobacterium hafniense DCB-2
KEGG pathway dhd00525
Class: Metabolism > Biosynthesis of other secondary metabolites
